Organism: Thermogladius calderae 1633. Proteins placed by automatic annotation (unreviewed entries).

Sub-pathway: thiamine diphosphate from thiamine phosphate
Step 1 of 1: thiamine-phosphate kinase (EC 2.7.4.16). Genes: thiL (TCELL_1258, I3TFZ3)
  thiamine phosphate + ATP = thiamine diphosphate + ADP [RHEA:15913]

Not placed at a step:
Member: tRNA uracil 4-sulfurtransferase (EC 2.8.1.4). Genes: thiI (TCELL_0964, I3TF49)
  [ThiI sulfur-carrier protein]-S-sulfanyl-L-cysteine + a uridine in tRNA + 2 reduced [2Fe-2S]-[ferredoxin] + ATP + H(+) = [ThiI sulfur-carrier protein]-L-cysteine + a 4-thiouridine in tRNA + 2 oxidized [2Fe-2S]-[ferredoxin] + AMP + diphosphate [RHEA:24176]
  [ThiS sulfur-carrier protein]-C-terminal Gly-Gly-AMP + S-sulfanyl-L-cysteinyl-[cysteine desulfurase] + AH2 = [ThiS sulfur-carrier protein]-C-terminal-Gly-aminoethanethioate + L-cysteinyl-[cysteine desulfurase] + A + AMP + 2 H(+) [RHEA:43340]
Member: sulfide-dependent adenosine diphosphate thiazole synthase (EC 2.4.2.59). Genes: thi4 (TCELL_1023, I3TFA8)
  hydrogen sulfide + glycine + NAD(+) = ADP-5-ethyl-4-methylthiazole-2-carboxylate + nicotinamide + 3 H2O + H(+) [RHEA:55704]

Pathway: thiamine diphosphate biosynthesis (cofactor biosynthesis) in Thermogladius calderae 1633.
